CDP-diacylglycerol biosynthesis in Sinomicrobium pectinilyticum

Class: Phospholipid metabolism. Proteins placed by automatic annotation (unreviewed entries).

Sub-pathway: CDP-diacylglycerol from sn-glycerol 3-phosphate
Step 3 of 3: phosphatidate cytidylyltransferase (EC 2.7.7.41). Genes: ED312_22720 (A0A3N0D0H7)
  a 1,2-diacyl-sn-glycero-3-phosphate + CTP + H(+) = a CDP-1,2-diacyl-sn-glycerol + diphosphate [RHEA:16229]
